Aromatic Compound degradation in Chlorobaculum limnaeum DSM 1677
Subsystem of EMBL GEMs Chlorobaculum limnaeum DSM 1677, a genome-scale metabolic model of Chlorobaculum limnaeum DSM 1677. It holds 3 reactions and 1 gene.
The model file names no subsystems; reactions are grouped by the subsystem or pathway that their identifiers have in BiGG, VMH, KEGG or MetaCyc, so a group may be only a fragment of its pathway.

1. Benzoylsuccinyl-CoA thiolase
   CoA + 4 H+ + O-Succinylbenzoyl-CoA ⇌ Succinyl-CoA + Benzoyl-CoA  (cytosol)

2. Succinyl:benzoate CoA transferase
   4 H+ + Succinyl-CoA + Benzoate ⇌ Succinate + Benzoyl-CoA  (cytosol)
   Genes: WP_069811125.1

3. Succinyl:4-hydroxybenzoate CoA transferase
   4-Hydroxybenzoate + Succinyl-CoA ⇌ Succinate + 4 hydroxybenoyl CoA  (cytosol)
   Genes: WP_069811125.1